Organism: Maribacter spongiicola. Proteins placed by automatic annotation (unreviewed entries).

Sub-pathway: UDP-alpha-D-glucuronate from UDP-alpha-D-glucose
Step 1 of 1: UDP-glucose 6-dehydrogenase (EC 1.1.1.22). Genes: CLV90_1839 (A0A4R7K1P1)
  UDP-alpha-D-glucose + 2 NAD(+) + H2O = UDP-alpha-D-glucuronate + 2 NADH + 3 H(+) [RHEA:23596]

Pathway: UDP-alpha-D-glucuronate biosynthesis (nucleotide-sugar biosynthesis) in Maribacter spongiicola.
